L-arabinose degradation via L-ribulose in Salibacterium halotolerans

Class: Carbohydrate degradation. Proteins placed by automatic annotation (unreviewed entries).

Sub-pathway: D-xylulose 5-phosphate from L-arabinose (bacterial route)
Step 1 of 3: L-arabinose isomerase (EC 5.3.1.4). Genes: araA (SAMN05518683_1114, A0A1I5TL88), araA (SAMN05518683_13129, A0A1I5XUU0)
  beta-L-arabinopyranose = L-ribulose [RHEA:14821]
